One subsystem of AGORA2 Staphylococcus cohnii hu 01, a genome-scale metabolic model of Staphylococcus cohnii hu 01, version 2.01: 10 reactions and 18 genes.

reaction | equation | compartment | EC | gene rule | PMID
5aizc decarboxylase | 5-amino-1-(5-phospho-D-ribosyl)imidazole-4-carboxylate + proton => 5-amino-1-(5-phospho-D-ribosyl)imidazole + Carbon dioxide | cytosol | 4.1.1.21 | (g.213837.CDS.5167 and g.213837.CDS.5510) or g.213837.CDS.5167 or g.213837.CDS.5510 | -
adenosine hydrolase | Adenosine + Water => Adenine + D-ribose | cytosol | 3.2.2.8 | g.213837.CDS.936 or g.213837.CDS.4861 or g.213837.CDS.845 or g.213837.CDS.4705 or g.213837.CDS.2395 or g.213837.CDS.4978 | -
Purine-Nucleoside Phosphorylase (Deoxyadenosine) | 2-deoxyadenosine + hydrogenphosphate <=> 2-Deoxy-D-ribose 1-phosphate + Adenine | cytosol | 2.4.2.1 | g.213837.CDS.2737 or g.213837.CDS.2696 or g.213837.CDS.73 | -
Purine-Nucleoside Phosphorylase (Deoxyguanosine) | Deoxyguanosine + hydrogenphosphate <=> 2-Deoxy-D-ribose 1-phosphate + Guanine | cytosol | 2.4.2.1, 2.4.2.4 | g.213837.CDS.73 or g.213837.CDS.2696 or g.213837.CDS.2737 | -
Purine-Nucleoside Phosphorylase (Deoxyinosine) | Deoxyinosine + hydrogenphosphate <=> 2-Deoxy-D-ribose 1-phosphate + Hypoxanthine | cytosol | 2.4.2.1, 2.4.2.4 | g.213837.CDS.73 or g.213837.CDS.2696 or g.213837.CDS.2737 | -
Purine-Nucleoside Phosphorylase (Inosine) | Inosine + hydrogenphosphate <=> Hypoxanthine + alpha-D-Ribose 1-phosphate | cytosol | 2.4.2.1, 2.4.2.15 | g.213837.CDS.73 or g.213837.CDS.2696 or g.213837.CDS.2737 | -
Purine-Nucleoside Phosphorylase (Guanosine) | Guanosine + hydrogenphosphate <=> Guanine + alpha-D-Ribose 1-phosphate | cytosol | 2.4.2.1, 2.4.2.15 | g.213837.CDS.2696 or g.213837.CDS.73 or g.213837.CDS.2737 | -
5-Nucleotidase (IMP) | Water + IMP => Inosine + hydrogenphosphate | cytosol | 3.1.3.5, 3.1.3.99 | g.213837.CDS.3560 or g.213837.CDS.2993 | -
Ureidoglycine aminohydrolase | Water + Ureidoglycine <=> Ammonium + (-)-Ureidoglycolate | cytosol | 3.5.3.26 | g.213837.CDS.1256 or g.213837.CDS.4089 | -
xanthine phosphoribosyltransferase | 5-Phospho-alpha-D-ribose 1-diphosphate + Xanthine => Diphosphate + Xanthosine 5-phosphate | cytosol | 2.4.2.22, 2.4.2.8 | (g.213837.CDS.4031 or g.213837.CDS.245) or g.213837.CDS.3071 | -

Subsystem: Purine catabolism